One subsystem of KBase model GCF_000013725.1, a genome-scale metabolic model of Methanococcoides burtonii DSM 6242: 3 reactions.
The model file names no subsystems; reactions are grouped by the subsystem or pathway that their identifiers have in BiGG, VMH, KEGG or MetaCyc, so a group may be only a fragment of its pathway.

reaction | equation | compartment | EC | gene rule | PMID
Fatty acid oxidation (double bond on odd num. carbon), peroxisomal | 6 NADH + 7 Acetyl-CoA + 5 H2O2 + 7 H+ → 6 H2O + 6 NAD + 5 O2 + 6 CoA + Tetradecenoyl-CoA | cytosol | - | - | -
Fatty acid oxidation (double bond on odd num. carbon), peroxisomal | 8 NADH + 9 Acetyl-CoA + 7 H2O2 + 9 H+ → 8 H2O + 8 NAD + 7 O2 + 8 CoA + Octadecenoyl-CoA | cytosol | - | - | -
Acetyl-CoA:acetyl-CoA C-acetyltransferase | 2 Acetyl-CoA → CoA + Acetoacetyl-CoA | cytosol | 2.3.1.9 | - | -

Subsystem: Fatty Acid Degradation